7,8-dihydroneopterin triphosphate biosynthesis in Neorhizobium galegae bv. orientalis str. HAMBI 540

Class: Cofactor biosynthesis. Proteins placed by automatic annotation (unreviewed entries).

Sub-pathway: 7,8-dihydroneopterin triphosphate from GTP
Step 1 of 1: GTP cyclohydrolase I (EC 3.5.4.16). Genes: folE (RG540_CH18680, A0A068SP86)
  GTP + H2O = 7,8-dihydroneopterin 3'-triphosphate + formate + H(+) [RHEA:17473]
